# Nucleotide excision repair - Cordyceps militaris
KEGG pathway cmt03420
Organism: Cordyceps militaris (Eukaryotes > Fungi > Ascomycetes > Sordariomycetes)
Projected from a reference pathway through KEGG orthologs, so not all of it need apply to this organism.
Class: Genetic Information Processing > Replication and repair

[Genes]
- CCM_04615: ATP-dependent DNA helicase pcrA [K03657; EC 5.6.2.4]
- CCM_05836: RING-box protein 1 [K03868; EC 2.3.2.32]
- CCM_07554: nuclear pore complex subunit Nup192, putative [K10609]
- CCM_07224: DNA damage-binding protein 1 [K10610]
- CCM_07208: Rad4 family protein [K10838]
- CCM_04459: nitrilase [K10838]
- CCM_00911: DNA excision repair protein ERCC-8 [K10570]
- CCM_01608: DNA repair protein Rhp26/Rad26 [K10841]
- CCM_05485: DNA-directed RNA polymerase II largest subunit [K03006; EC 2.7.7.6]
- CCM_06694: DNA-directed RNA polymerase II polypeptide [K03010; EC 2.7.7.6]
- CCM_04418: RNA polymerase II subunit 3 [K03011]
- CCM_06882: polymerase (RNA) II (DNA directed) polypeptide D [K03012]
- CCM_03021: DNA-directed RNA polymerases II 24 kDa polypeptide [K03013]
- CCM_01539: DNA-directed RNA polymerases I [K03014]
- CCM_07061: DNA-directed RNA polymerase II [K03015]
- CCM_00394: UDP-glucose 4-epimerase Gal10 [K03016]
- CCM_08111: DNA directed RNA polymerase II 15 kDa subunit, putative [K03017]
- CCM_05455: DNA-directed RNA polymerases I/II/III subunit 10 [K03007]
- CCM_08361: metallothionein-I transcription activator [K03009]
- CCM_03153: DNA-directed RNA polymerase II subunit RPB11a, putative [K03008]
- CCM_03900: serine/threonine-protein kinase [K02202; EC 2.7.11.22, 2.7.11.23]
- CCM_01096: CDK-activating kinase assembly factor MAT1 [K10842]
- CCM_09063: Cyclin-related protein [K06634]
- CCM_07443: DNA repair helicase RAD3 [K10844; EC 5.6.2.3]
- CCM_01101: DNA repair protein Rex1 [K10845]
- CCM_07429: RNA polymerase II transcription factor [K03141]
- CCM_00271: TFIIH basal transcription factor complex, subunit SSL1 [K03142]
- CCM_02481: transcription factor TFIIH subunit Tfb4 [K03143]
- CCM_04364: TFIIH and nucleotide excision repair factor 3 complexes subunit (Tfb2), putative [K03144]
- CCM_05471: DNA excision repair protein Rad2 [K10846]
- CCM_02164: DNA repair protein Rad14, putative [K10847]
- CCM_01990: replication factor-A protein 1 [K07466]
- CCM_09414: DNA replication factor A subunit Ssb3 [K10740]
- CCM_06540: DNA repair endonuclease XPF [K10848; EC 3.1.-.-]
- CCM_00322: mating-type switching protein swi10 [K10849]
- CCM_01383: DNA polymerase delta catalytic subunit [K02327; EC 2.7.7.7]
- CCM_01394: DNA polymerase delta subunit 2 [K02328]
- CCM_00426: DNA polymerase subunit Cdc27 [K03504]
- CCM_00218: DNA polymerase delta subunit [K03505]
- CCM_01023: DNA polymerase epsilon [K02324; EC 2.7.7.7]
- CCM_05554: DNA polymerase epsilon subunit B, putative [K02325; EC 2.7.7.7]
- CCM_07014: CBF/NF-Y family transcription factor, putative [K02326; EC 2.7.7.7]
- CCM_04733: CBF/NF-Y family transcription factor, putative [K03506; EC 2.7.7.7]
- CCM_05944: proliferating cell nuclear antigen [K04802]
- CCM_00861: DNA replication factor C subunit Rfc1, putative [K10754]
- CCM_07770: activator 1 37 kDa subunit [K10755]
- CCM_07044: activator 1 41 kDa subunit [K10755]
- CCM_00248: activator 1 subunit 3 [K10756]
- CCM_00859: replication factor C subunit 5 [K10756]
- CCM_01054: DNA ligase (Polydeoxyribonucleotide synthase) [K10747; EC 6.5.1.1, 6.5.1.6, 6.5.1.7]
